Organism: Agelaius phoeniceus. Proteins placed by automatic annotation (unreviewed entries).

Sub-pathway: succinyl-CoA from propanoyl-CoA
Step 1 of 3: propionyl-CoA carboxylase (EC 6.4.1.3). Genes: Pcca (AGEPHO_R06753, A0A7K7K546)
  propanoyl-CoA + hydrogencarbonate + ATP = (S)-methylmalonyl-CoA + ADP + phosphate + H(+) [RHEA:23720]
  butanoyl-CoA + hydrogencarbonate + ATP = (2S)-ethylmalonyl-CoA + ADP + phosphate + H(+) [RHEA:59520]

Pathway: propanoyl-CoA degradation (metabolic intermediate metabolism) in Agelaius phoeniceus.
